Type VII secretion system in Streptacidiphilus P02-A3a

Genome GCF_014084105.1 (Actinomycetota); 2 of 11 orthologous groups present.

- EccB, Type VII secretion system protein EccB (COG6049): GXP74_RS32500 (WP_182454840.1, 509 aa)
- EccC, Type VII secretion system protein EccC (COG6062): GXP74_RS32460 (WP_182454833.1, 1319 aa)
Not found in this genome: EccA (COG1223), EccE (COG6050), EspE (COG6052), EspF (COG6053), EspG (COG6054), EspH (COG6055), EspJ (COG6056), EspK (COG6057), EssA (COG6051)
